A KEGG organism pathway
Organism: Diaphorina citri (Asian citrus psyllid) (Eukaryotes > Animals > Insects > other Insecta)
Genes are placed on KEGG's reference pathway by orthology. The organism may not use every step.

Reaction sequence 1
(1) Acetyl-[acyl-carrier protein] + Malonyl-[acyl-carrier protein] => Acetoacetyl-[acp]. Acetyl-[acyl-carrier protein] + Malonyl-[acyl-carrier protein] <=> Acetoacetyl-[acp] + CO2 + Acyl-carrier protein (R04355, EC 2.3.1.179, 2.3.1.85). Catalysed by fatty acid synthase, animal type: 103508526, 113465291; 3-oxoacyl-[acyl-carrier-protein] synthase II: 103513580.
(2) Acetoacetyl-[acp] <=> (3R)-3-Hydroxybutanoyl-[acyl-carrier protein]. (3R)-3-Hydroxybutanoyl-[acyl-carrier protein] + NADP+ <=> Acetoacetyl-[acp] + NADPH + H+ (R04533, EC 2.3.1.85). Catalysed by fatty acid synthase, animal type: 103508526, 113465291.
(3) (3R)-3-Hydroxybutanoyl-[acyl-carrier protein] <=> But-2-enoyl-[acyl-carrier protein]. (3R)-3-Hydroxybutanoyl-[acyl-carrier protein] <=> But-2-enoyl-[acyl-carrier protein] + H2O (R04428, EC 2.3.1.85). Catalysed by fatty acid synthase, animal type: 103508526, 113465291.
(4) But-2-enoyl-[acyl-carrier protein] <=> Butyryl-[acp]. Butyryl-[acp] + NADP+ <=> But-2-enoyl-[acyl-carrier protein] + NADPH + H+ (R04430, EC 2.3.1.85, 1.3.1.-). Catalysed by fatty acid synthase, animal type: 103508526, 113465291; mitochondrial enoyl-[acyl-carrier protein] reductase / trans-2-enoyl-CoA reductase: 103509478.
(5) Butyryl-[acp] + Malonyl-[acyl-carrier protein] => 3-Oxohexanoyl-[acp]. Butyryl-[acp] + Malonyl-[acyl-carrier protein] <=> 3-Oxohexanoyl-[acp] + CO2 + Acyl-carrier protein (R04952, EC 2.3.1.179, 2.3.1.85). Catalysed by fatty acid synthase, animal type: 103508526, 113465291; 3-oxoacyl-[acyl-carrier-protein] synthase II: 103513580.
(6) 3-Oxohexanoyl-[acp] <=> (3R)-3-Hydroxyhexanoyl-[acyl-carrier protein]. (3R)-3-Hydroxyhexanoyl-[acyl-carrier protein] + NADP+ <=> 3-Oxohexanoyl-[acp] + NADPH + H+ (R04953, EC 2.3.1.85). Catalysed by fatty acid synthase, animal type: 103508526, 113465291.
(7) (3R)-3-Hydroxyhexanoyl-[acyl-carrier protein] <=> trans-Hex-2-enoyl-[acp]. (3R)-3-Hydroxyhexanoyl-[acyl-carrier protein] <=> trans-Hex-2-enoyl-[acp] + H2O (R04954, EC 2.3.1.85). Catalysed by fatty acid synthase, animal type: 103508526, 113465291.
(8) trans-Hex-2-enoyl-[acp] <=> Hexanoyl-[acp]. Hexanoyl-[acp] + NADP+ <=> trans-Hex-2-enoyl-[acp] + NADPH + H+ (R04956, EC 2.3.1.85, 1.3.1.-). Catalysed by fatty acid synthase, animal type: 103508526, 113465291; mitochondrial enoyl-[acyl-carrier protein] reductase / trans-2-enoyl-CoA reductase: 103509478.
(9) Hexanoyl-[acp] + Malonyl-[acyl-carrier protein] => 3-Oxooctanoyl-[acp]. Hexanoyl-[acp] + Malonyl-[acyl-carrier protein] <=> 3-Oxooctanoyl-[acp] + CO2 + Acyl-carrier protein (R04957, EC 2.3.1.179, 2.3.1.85). Catalysed by fatty acid synthase, animal type: 103508526, 113465291; 3-oxoacyl-[acyl-carrier-protein] synthase II: 103513580.
(10) 3-Oxooctanoyl-[acp] <=> (3R)-3-Hydroxyoctanoyl-[acyl-carrier protein]. (3R)-3-Hydroxyoctanoyl-[acyl-carrier protein] + NADP+ <=> 3-Oxooctanoyl-[acp] + NADPH + H+ (R04536, EC 2.3.1.85). Catalysed by fatty acid synthase, animal type: 103508526, 113465291.
(11) (3R)-3-Hydroxyoctanoyl-[acyl-carrier protein] <=> trans-Oct-2-enoyl-[acp]. (3R)-3-Hydroxyoctanoyl-[acyl-carrier protein] <=> trans-Oct-2-enoyl-[acp] + H2O (R04537, EC 2.3.1.85). Catalysed by fatty acid synthase, animal type: 103508526, 113465291.
(12) trans-Oct-2-enoyl-[acp] <=> Octanoyl-[acp]. Octanoyl-[acp] + NADP+ <=> trans-Oct-2-enoyl-[acp] + NADPH + H+ (R04959, EC 2.3.1.85, 1.3.1.-). Catalysed by fatty acid synthase, animal type: 103508526, 113465291; mitochondrial enoyl-[acyl-carrier protein] reductase / trans-2-enoyl-CoA reductase: 103509478.
(13) Octanoyl-[acp] + Malonyl-[acyl-carrier protein] => 3-Oxodecanoyl-[acp]. Octanoyl-[acp] + Malonyl-[acyl-carrier protein] <=> 3-Oxodecanoyl-[acp] + CO2 + Acyl-carrier protein (R04960, EC 2.3.1.179, 2.3.1.85). Catalysed by fatty acid synthase, animal type: 103508526, 113465291; 3-oxoacyl-[acyl-carrier-protein] synthase II: 103513580.
(14) 3-Oxodecanoyl-[acp] <=> (3R)-3-Hydroxydecanoyl-[acyl-carrier protein]. (3R)-3-Hydroxydecanoyl-[acyl-carrier protein] + NADP+ <=> 3-Oxodecanoyl-[acp] + NADPH (R04534, EC 2.3.1.85). Catalysed by fatty acid synthase, animal type: 103508526, 113465291.
(15) (3R)-3-Hydroxydecanoyl-[acyl-carrier protein] <=> trans-Dec-2-enoyl-[acp]. (3R)-3-Hydroxydecanoyl-[acyl-carrier protein] <=> trans-Dec-2-enoyl-[acp] + H2O (R04535, EC 2.3.1.85). Catalysed by fatty acid synthase, animal type: 103508526, 113465291.
(16) trans-Dec-2-enoyl-[acp] <=> Decanoyl-[acp]. Decanoyl-[acp] + NADP+ <=> trans-Dec-2-enoyl-[acp] + NADPH + H+ (R04962, EC 2.3.1.85, 1.3.1.-). Catalysed by fatty acid synthase, animal type: 103508526, 113465291; mitochondrial enoyl-[acyl-carrier protein] reductase / trans-2-enoyl-CoA reductase: 103509478.
(17) Decanoyl-[acp] + Malonyl-[acyl-carrier protein] => 3-Oxododecanoyl-[acp]. Decanoyl-[acp] + Malonyl-[acyl-carrier protein] <=> 3-Oxododecanoyl-[acp] + CO2 + Acyl-carrier protein (R04963, EC 2.3.1.179, 2.3.1.85). Catalysed by fatty acid synthase, animal type: 103508526, 113465291; 3-oxoacyl-[acyl-carrier-protein] synthase II: 103513580.
(18) 3-Oxododecanoyl-[acp] <=> (3R)-3-Hydroxydodecanoyl-[acyl-carrier protein]. (3R)-3-Hydroxydodecanoyl-[acyl-carrier protein] + NADP+ <=> 3-Oxododecanoyl-[acp] + NADPH + H+ (R04964, EC 2.3.1.85). Catalysed by fatty acid synthase, animal type: 103508526, 113465291.
(19) (3R)-3-Hydroxydodecanoyl-[acyl-carrier protein] <=> trans-Dodec-2-enoyl-[acp]. (3R)-3-Hydroxydodecanoyl-[acyl-carrier protein] <=> trans-Dodec-2-enoyl-[acp] + H2O (R04965, EC 2.3.1.85). Catalysed by fatty acid synthase, animal type: 103508526, 113465291.
(20) trans-Dodec-2-enoyl-[acp] <=> Dodecanoyl-[acyl-carrier protein]. Dodecanoyl-[acyl-carrier protein] + NADP+ <=> trans-Dodec-2-enoyl-[acp] + NADPH + H+ (R04725, EC 2.3.1.85, 1.3.1.-). Catalysed by fatty acid synthase, animal type: 103508526, 113465291; mitochondrial enoyl-[acyl-carrier protein] reductase / trans-2-enoyl-CoA reductase: 103509478.
(21) Dodecanoyl-[acyl-carrier protein] + Malonyl-[acyl-carrier protein] => 3-Oxotetradecanoyl-[acp]. Dodecanoyl-[acyl-carrier protein] + Malonyl-[acyl-carrier protein] <=> 3-Oxotetradecanoyl-[acp] + CO2 + Acyl-carrier protein (R04726, EC 2.3.1.179, 2.3.1.85). Catalysed by fatty acid synthase, animal type: 103508526, 113465291; 3-oxoacyl-[acyl-carrier-protein] synthase II: 103513580.
(22) 3-Oxotetradecanoyl-[acp] <=> (3R)-3-Hydroxytetradecanoyl-[acyl-carrier protein]. (3R)-3-Hydroxytetradecanoyl-[acyl-carrier protein] + NADP+ <=> 3-Oxotetradecanoyl-[acp] + NADPH + H+ (R04566, EC 2.3.1.85). Catalysed by fatty acid synthase, animal type: 103508526, 113465291.
(23) (3R)-3-Hydroxytetradecanoyl-[acyl-carrier protein] <=> trans-Tetradec-2-enoyl-[acp]. (3R)-3-Hydroxytetradecanoyl-[acyl-carrier protein] <=> trans-Tetradec-2-enoyl-[acp] + H2O (R04568, EC 2.3.1.85). Catalysed by fatty acid synthase, animal type: 103508526, 113465291.
(24) trans-Tetradec-2-enoyl-[acp] <=> Tetradecanoyl-[acp]. Tetradecanoyl-[acp] + NADP+ <=> trans-Tetradec-2-enoyl-[acp] + NADPH + H+ (R04967, EC 2.3.1.85, 1.3.1.-). Catalysed by fatty acid synthase, animal type: 103508526, 113465291; mitochondrial enoyl-[acyl-carrier protein] reductase / trans-2-enoyl-CoA reductase: 103509478.
(25) Tetradecanoyl-[acp] + Malonyl-[acyl-carrier protein] => 3-Oxohexadecanoyl-[acp]. Tetradecanoyl-[acp] + Malonyl-[acyl-carrier protein] <=> 3-Oxohexadecanoyl-[acp] + CO2 + Acyl-carrier protein (R04968, EC 2.3.1.179, 2.3.1.85). Catalysed by fatty acid synthase, animal type: 103508526, 113465291; 3-oxoacyl-[acyl-carrier-protein] synthase II: 103513580.
(26) 3-Oxohexadecanoyl-[acp] <=> (3R)-3-Hydroxypalmitoyl-[acyl-carrier protein]. (3R)-3-Hydroxypalmitoyl-[acyl-carrier protein] + NADP+ <=> 3-Oxohexadecanoyl-[acp] + NADPH + H+ (R04543, EC 2.3.1.85). Catalysed by fatty acid synthase, animal type: 103508526, 113465291.
(27) (3R)-3-Hydroxypalmitoyl-[acyl-carrier protein] <=> trans-Hexadec-2-enoyl-[acp]. (3R)-3-Hydroxypalmitoyl-[acyl-carrier protein] <=> trans-Hexadec-2-enoyl-[acp] + H2O (R04544, EC 2.3.1.85). Catalysed by fatty acid synthase, animal type: 103508526, 113465291.
(28) trans-Hexadec-2-enoyl-[acp] <=> Hexadecanoyl-[acp]. Hexadecanoyl-[acp] + NADP+ <=> trans-Hexadec-2-enoyl-[acp] + NADPH + H+ (R04970, EC 2.3.1.85, 1.3.1.-). Catalysed by fatty acid synthase, animal type: 103508526, 113465291; mitochondrial enoyl-[acyl-carrier protein] reductase / trans-2-enoyl-CoA reductase: 103509478.

Reaction sequence 2
(1) Acetyl-CoA <=> Malonyl-CoA. ATP + Acetyl-CoA + HCO3- <=> ADP + Orthophosphate + Malonyl-CoA (R00742, EC 6.4.1.2). Catalysed by acetyl-CoA carboxylase / biotin carboxylase 1: 103507248.
(2) Malonyl-CoA => Malonyl-[acyl-carrier protein]. Malonyl-CoA + Acyl-carrier protein <=> CoA + Malonyl-[acyl-carrier protein] (R01626, EC 2.3.1.85). Catalysed by fatty acid synthase, animal type: 103508526, 113465291.
(3) From the substrate of step 1: Acetyl-CoA => Acetyl-[acyl-carrier protein]. Acetyl-CoA + Acyl-carrier protein <=> CoA + Acetyl-[acyl-carrier protein] (R01624, EC 2.3.1.85). Catalysed by fatty acid synthase, animal type: 103508526, 113465291.
(4) Acetyl-[acyl-carrier protein] + Malonyl-[acyl-carrier protein] => Acetoacetyl-[acp]. Reaction R04355 (103508526, 113465291, 103513580), as in step 1 of reaction sequence 1.

Further reactions
Hexadecanoic acid => Palmitoyl-CoA. ATP + Hexadecanoic acid + CoA <=> AMP + Palmitoyl-CoA + Diphosphate (R01280, EC 6.2.1.3). Catalysed by long-chain-fatty-acid---CoA ligase: 103512608, 103518454; long-chain-fatty-acid---CoA ligase: bgm (103506999).
Acyl-[acyl-carrier protein] + Malonyl-[acyl-carrier protein] => 3-Oxoacyl-[acyl-carrier protein]. Acyl-[acyl-carrier protein] + Malonyl-[acyl-carrier protein] <=> 3-Oxoacyl-[acyl-carrier protein] + CO2 + Acyl-carrier protein (R02768, EC 2.3.1.179). Catalysed by 3-oxoacyl-[acyl-carrier-protein] synthase II: 103513580.
trans-2,3-Dehydroacyl-[acyl-carrier protein] <=> Acyl-[acyl-carrier protein]. Acyl-[acyl-carrier protein] + NADP+ <=> trans-2,3-Dehydroacyl-[acyl-carrier protein] + NADPH + H+ (R01404, EC 1.3.1.-). Catalysed by fatty acid synthase, animal type: 103508526, 113465291; mitochondrial enoyl-[acyl-carrier protein] reductase / trans-2-enoyl-CoA reductase: 103509478.
Hexadecanoyl-[acp] + Malonyl-[acyl-carrier protein] => 3-Oxostearoyl-[acp]. Hexadecanoyl-[acp] + Malonyl-[acyl-carrier protein] <=> 3-Oxostearoyl-[acp] + Acyl-carrier protein + CO2 (R07762, EC 2.3.1.179). Catalysed by 3-oxoacyl-[acyl-carrier-protein] synthase II: 103513580.
Tetradecanoyl-[acp] => Tetradecanoic acid. Tetradecanoyl-[acp] + H2O <=> Acyl-carrier protein + Tetradecanoic acid (R08159, EC 3.1.2.14). Catalysed by fatty acid synthase, animal type: 103508526, 113465291.
Hexadecanoyl-[acp] => Hexadecanoic acid. Hexadecanoyl-[acp] + H2O <=> Acyl-carrier protein + Hexadecanoic acid (R01706, EC 2.3.1.85). Catalysed by fatty acid synthase, animal type: 103508526, 113465291.
Malonyl-CoA + Acetyl-CoA => Long-chain fatty acid. Acetyl-CoA + n Malonyl-CoA + 2n NADPH + 2n H+ <=> Long-chain fatty acid + n CO2 + 2n NADP+ + (n+1) CoA + n H2O (R05188, EC 2.3.1.85). Catalysed by fatty acid synthase, animal type: 103508526, 113465291.
Long-chain fatty acid => Long-chain acyl-CoA. ATP + Long-chain fatty acid + CoA <=> AMP + Diphosphate + Long-chain acyl-CoA (R00390, EC 6.2.1.3). Catalysed by long-chain-fatty-acid---CoA ligase: 103512608, 103518454; long-chain-fatty-acid---CoA ligase: bgm.

Other genes on the map
103507147: acyl carrier protein, mitochondrial-like [K03955]
ND-ACP (103524065): acyl carrier protein, mitochondrial [K03955]
103517555: estradiol 17-beta-dehydrogenase 8-like isoform X2 [K13370; EC 1.1.1.62, 1.1.1.239]
103517556: uncharacterized protein LOC103517556 [K13370; EC 1.1.1.62, 1.1.1.239]

This pathway is Fatty acid biosynthesis - Diaphorina citri (Asian citrus psyllid).
KEGG pathway dci00061
Class: Metabolism > Lipid metabolism

Modules complete in this genome
beta-Oxidation, acyl-CoA synthesis (M00086)
Fatty acid biosynthesis, initiation (M00082)
Fatty acid biosynthesis, elongation (M00083)
